AGORA2 Shigella sonnei 3226 85: genome-scale metabolic model of Shigella sonnei 3226 85 (version 2.01)
AGORA2 reconstructs the metabolism of human-associated microbes: drafts from KBase/ModelSEED refined with the DEMETER pipeline (Heinken et al. 2023, PMID 36658342).

The model has 1769 reactions, 1468 metabolites and 843 genes. Metabolites by compartment: cytosol 1106, extracellular space 181, periplasm 181.

Subsystems (reactions, genes):
- Transport, periplasmatic: 391, 0
- Glycerophospholipid metabolism: 189, 31
- Exchange/demand reaction: 189, 106
- Fatty acid synthesis: 127, 8
- Nucleotide interconversion: 69, 45
- Cell wall biosynthesis: 34, 21
- Glycolysis/gluconeogenesis: 33, 44
- Arginine and proline metabolism: 31, 27
- Lipopolysaccharide biosynthesis: 30, 20
- Reactions with no subsystem: 30, 14
- Pentose phosphate pathway: 28, 27
- Valine, leucine, and isoleucine metabolism: 27, 23
- Citric acid cycle: 24, 26
- Pyrimidine synthesis: 23, 19
- Ubiquinone and other terpenoid-quinone biosynthesis: 22, 15
- Phenylalanine metabolism: 22, 25
- Glycine, serine, alanine, and threonine metabolism: 22, 23
- Pyruvate metabolism: 21, 35
- Folate metabolism: 21, 17
- Starch and sucrose metabolism: 21, 17
- Methionine and cysteine metabolism: 19, 19
- Peptide metabolism: 18, 10
- NAD metabolism: 18, 18
- Fructose and mannose metabolism: 18, 22
- Pentose and glucuronate interconversions: 15, 15
- Terpenoid backbone biosynthesis: 15, 9
- Vitamin B12 metabolism: 14, 8
- Vitamin B6 metabolism: 13, 11
- Purine catabolism: 13, 14
- Aminosugar metabolism: 13, 12
- Purine synthesis: 13, 12
- Vitamin B2 metabolism: 13, 12
- Tyrosine metabolism: 12, 11
- Glyoxylate and dicarboxylate metabolism: 12, 21
- CoA synthesis: 11, 10
- Histidine metabolism: 11, 9
- Galactose metabolism: 11, 11
- Glutamate metabolism: 10, 14
- Fatty acid oxidation: 10, 9
- Alanine and aspartate metabolism: 10, 10
- Lysine metabolism: 10, 10
- Tryptophan metabolism: 9, 10
- Heme synthesis: 9, 10
- Pyrimidine catabolism: 9, 5
- Propanoate metabolism: 8, 16
- Butanoate metabolism: 8, 10
- Glutathione metabolism: 8, 15
- Thiamine metabolism: 8, 9
- Urea cycle: 7, 8
- Biotin metabolism: 7, 9
- Sulfur metabolism: 7, 11
- Ascorbate and aldarate metabolism: 6, 4
- Nucleotide salvage pathway: 4, 4
- Others: 4, 4
- Cholesterol metabolism: 4, 3
- Plant polysaccharide degradation: 4, 1
- Unassigned: 4, 2
- Tetrahydrobiopterin metabolism: 3, 2
- Inositol phosphate metabolism: 3, 1
- ROS detoxification: 3, 6
- Aminobenzoate degradation: 2, 3
- Beta-alanine metabolism: 2, 2
- Nucleotide sugar metabolism: 2, 3
- tRNA Charging: 2, 2
- Drug metabolism: 2, 0
- Nitrogen metabolism: 2, 1
- Carbon fixation pathways in prokaryotes: 1, 2
- Transport, extracellular: 1, 0
- Biosynthesis of siderophore group nonribosomal peptides: 1, 1
- Miscellaneous: 1, 1
- Squalene and cholesterol synthesis: 1, 1
- Oxidative phosphorylation: 1, 1
- Lipoate metabolism: 1, 2
- Selenoamino acid metabolism: 1, 1
- Naphthalene degradation: 1, 3